UDP-alpha-D-glucuronate biosynthesis in Tepidiforma thermophila

Class: Nucleotide-sugar biosynthesis. Proteins placed by automatic annotation (unreviewed entries).

Sub-pathway: UDP-alpha-D-glucuronate from UDP-alpha-D-glucose
Step 1 of 1: UDP-glucose 6-dehydrogenase (EC 1.1.1.22). Genes: A9A59_2496 (A0A2A9HHE3)
  UDP-alpha-D-glucose + 2 NAD(+) + H2O = UDP-alpha-D-glucuronate + 2 NADH + 3 H(+) [RHEA:23596]
